Carbohydrate-active enzymes of one genome, by CAZy family (locus or protein name [GenBank protein]).
Glycoside Hydrolases (GH) in 1 proteins; GlycosylTransferases (GT) in 2 proteins; Carbohydrate-Binding Modules (CBM) in 1 proteins

GH102
  BUMPG002_CDS00142 (MltA) [AHG61092.1]
GT28
  BUMPG002_CDS00379 (MurG) [AHG61310.1]
GT119
  BUMPG002_CDS00378 (FtsW) [AHG61309.1]
CBM50
  BUMPG002_CDS00181 (NlpD) [AHG61130.1]

Together, these records describe Buchnera aphidicola str. G002 (Myzus persicae).